# RNA processing > RNA modification > tRNA methylation > TRM9-TRM112 tRNA uridine-methyltransferase complex

Organism: Triticum turgidum
Source: MapMan bin assignment (PLAZA 5.0)

RNA processing > RNA modification > tRNA methylation > TRM9-TRM112 tRNA uridine-methyltransferase complex > component TRM9 (2):
TRITD6Bv1G177050, TRITD6Av1G187520

RNA processing > RNA modification > tRNA methylation > TRM9-TRM112 tRNA uridine-methyltransferase complex > component TRM112 (2):
TRITD2Bv1G063150 TRITD2Av1G051430

Identifier: 16.5.7.4
Parent bin: RNA processing > RNA modification > tRNA methylation
Child terms with annotated genes: RNA processing > RNA modification > tRNA methylation > TRM9-TRM112 tRNA uridine-methyltransferase complex > component TRM9 (2); RNA processing > RNA modification > tRNA methylation > TRM9-TRM112 tRNA uridine-methyltransferase complex > component TRM112 (2)
